Inorganic Ion Transport and Metabolism in Trichococcus ilyis
Subsystem of EMBL GEMs Trichococcus ilyis, a genome-scale metabolic model of Trichococcus ilyis. It holds 26 reactions and 13 genes.
The model file names no subsystems; reactions are grouped by the subsystem or pathway that their identifiers have in BiGG, VMH, KEGG or MetaCyc, so a group may be only a fragment of its pathway.

reaction | equation | compartment | EC | gene rule | PMID
Calcium / sodium antiporter (1:1) | Calcium [cytosol] + Sodium [periplasm] <=> Sodium [cytosol] + Calcium [periplasm] | several | - | WP_068624381.1 | -
Chloride transport out via proton antiport (2:1) (periplasm) | H+ [cytosol] + 2 Chloride [periplasm] => 2 Chloride [cytosol] + H+ [periplasm] | several | - | WP_068622372.1 or WP_068623286.1 | -
Cuprous Oxidase (Cu+1) | 4 Cu+ + 4 H+ + O2 => 4 Cu2+ + 2 H2O | periplasm | 1.16.3 | WP_068624748.1 | -
Copper transport in via permease (no H+) | Cu2+ [periplasm] => Cu2+ [cytosol] | several | - | WP_068623868.1 | -
Iron (II) transport via ABC system (periplasm) | ATP [cytosol] + H2O [cytosol] + Fe2+ [periplasm] => ADP [cytosol] + Fe2+ [cytosol] + H+ [cytosol] + Phosphate [cytosol] | several | - | WP_068620299.1 | -
Iron (+2) transport in via permease (no H+) | Fe2+ [periplasm] => Fe2+ [cytosol] | several | - | WP_068623868.1 | -
Ferroxidase | 4 Fe2+ + 4 H+ + O2 => 4 Fe3+ + 2 H2O | periplasm | 1.16.3.1 | WP_068624748.1 | -
Iron (III) transport via ABC system (periplasm to cytoplasm) | ATP [cytosol] + H2O [cytosol] + Fe3+ [periplasm] => ADP [cytosol] + Fe3+ [cytosol] + H+ [cytosol] + Phosphate [cytosol] | several | 3.6.3.30 | - | -
Potassium transport in via proton symport (periplasm) | H+ [periplasm] + Potassium [periplasm] => H+ [cytosol] + Potassium [cytosol] | several | - | WP_068622861.1 | -
Magnesium (Mg+2) ABC transporter (ubtake, periplasm) | ATP [cytosol] + H2O [cytosol] + Magnesium [periplasm] => ADP [cytosol] + H+ [cytosol] + Magnesium [cytosol] + Phosphate [cytosol] | several | 3.6.3.2 | WP_084253747.1 or WP_084253766.1 | -
Ammonia reversible transport (periplasm) | Ammonium [periplasm] <=> Ammonium [cytosol] | several | - | none (spontaneous) | -
Nitrite transport in via proton symport, reversible (periplasm) | H+ [periplasm] + Nitrite [periplasm] <=> H+ [cytosol] + Nitrite [cytosol] | several | - | - | -
O2 transport via diffusion (periplasm) | O2 [periplasm] <=> O2 [cytosol] | several | - | none (spontaneous) | -
Phosphate reversible transport via symport (periplasm) | H+ [periplasm] + Phosphate [periplasm] <=> H+ [cytosol] + Phosphate [cytosol] | several | - | WP_068622275.1 | -
Cadmium (Cd+2) transport out via proton antiport (periplasm) | Cadmium [cytosol] + H+ [periplasm] => H+ [cytosol] + Cadmium [periplasm] | several | - | WP_068622264.1 | -
Cadmium (+2) transport in via permease (no H+) | Cadmium [periplasm] => Cadmium [cytosol] | several | - | WP_068623868.1 | -
Cobalt (Co+2) ABC transporter (periplasm) | ATP [cytosol] + Co2+ [cytosol] + H2O [cytosol] => ADP [cytosol] + H+ [cytosol] + Phosphate [cytosol] + Co2+ [periplasm] | several | - | WP_068623002.1 | -
Cobalt transport in via permease (no H+) | Co2+ [periplasm] => Co2+ [cytosol] | several | - | WP_068623868.1 | -
Cobalt (Co+2) transport out via proton antiport (periplasm) | Co2+ [cytosol] + H+ [periplasm] => H+ [cytosol] + Co2+ [periplasm] | several | - | WP_068622264.1 | -
Manganese (Mn+2) transport out via proton antiport (periplasm) | Mn2+ [cytosol] + H+ [periplasm] => H+ [cytosol] + Mn2+ [periplasm] | several | - | WP_068622264.1 | -
Manganese transport in via permease (no H+) | Mn2+ [periplasm] => Mn2+ [cytosol] | several | - | WP_068623868.1 | -
Nickle (Ni+2) transport out via proton antiport (periplasm) | Nickel [cytosol] + H+ [periplasm] => H+ [cytosol] + Nickel [periplasm] | several | - | WP_068622264.1 | -
Nickel transport via ABC system (uptake, periplasm) | ATP [cytosol] + H2O [cytosol] + Nickel [periplasm] => ADP [cytosol] + H+ [cytosol] + Nickel [cytosol] + Phosphate [cytosol] | several | 3.6.3.24 | - | -
Zinc (Zn+2) ABC transporter, efflux (periplasm) | ATP [cytosol] + H2O [cytosol] + Zinc [cytosol] => ADP [cytosol] + H+ [cytosol] + Phosphate [cytosol] + Zinc [periplasm] | several | 3.6.3.5 | WP_068624442.1 | -
Zinc transport in via permease (no H+) | Zinc [periplasm] => Zinc [cytosol] | several | - | WP_068623868.1 | -
Zinc (Zn+2) transport out via proton antiport (periplasm) | Zinc [cytosol] + H+ [periplasm] => H+ [cytosol] + Zinc [periplasm] | several | - | WP_068622264.1 | -